Virion - Lassa virus and SFTS virus - Pezoporus occidentalis (night parrot)
KEGG pathway pocc03273
Organism: Pezoporus occidentalis (night parrot) (Eukaryotes > Animals > Birds > Psittaciformes)
Genes are placed on KEGG's reference pathway by orthology. The organism may not use every step.
Only part of this genome's gene assignments is listed here.
Class: Genetic Information Processing > Information processing in viruses

Genes
- TFRC (134168904): transferrin receptor [K06503]
- LAMP1 (134157710): lysosomal-associated membrane protein 1/2 [K06528]
- LAMP2 (134160905): lysosomal-associated membrane protein 1/2 [K06528]
- 134170021: C-type lectin domain family 4 member L/M [K06563]
- MYH9 (134155438): myosin heavy chain 9/10/11/14 [K10352]
- MYH10 (134159522): myosin heavy chain 9/10/11/14 [K10352]
- MYH11 (134172181): myosin heavy chain 9/10/11/14 [K10352]
- PCDH11X (134168102): protocadherin delta 1 [K16498]
- PCDH1 (134169037): protocadherin delta 1 [K16498]
- PCDH7 (134172930): protocadherin delta 1 [K16498]
- PCDH20 (134173142): protocadherin delta 1 [K16498]
- PCDH9 (134173144): protocadherin delta 1 [K16498]
